NAD Metabolism in Flavobacterium sinopsychrotolerans CGMCC 1 8704
Subsystem of EMBL GEMs Flavobacterium sinopsychrotolerans CGMCC 1 8704, a genome-scale metabolic model of Flavobacterium sinopsychrotolerans CGMCC 1 8704. It holds 6 reactions and 7 genes.
The model file names no subsystems; reactions are grouped by the subsystem or pathway that their identifiers have in BiGG, VMH, KEGG or MetaCyc, so a group may be only a fragment of its pathway.

1. Nicotinate-mononucleotide adenylyltransferase, EC 6.3.5.1
   ATP + Deamino-NAD+ + L-Glutamine + H2O -> AMP + L-Glutamate + H+ + NAD+ + Diphosphate  (cytosol)
   Genes: WP_091165323.1 or WP_091171874.1

2. Nicotinamide ribonucleotide phosphohydrolase, EC 3.1.3.5
   H2O + NMN -> Phosphate + N Ribosylnicotinamide C11H15N2O5  (cytosol)
   Genes: WP_091168326.1 or WP_091170502.1 or WP_091171340.1 or WP_091173113.1

3. Purine nucleoside phosphorylase, EC 2.4.2.1
   Phosphate + N Ribosylnicotinamide C11H15N2O5 <-> H+ + Nicotinamide + Alpha-D-Ribose 1-phosphate  (cytosol)
   Genes: WP_091171704.1

4. Nucleotide phosphatase, EC 2.4.2.1
   H+ + Nicotinate + Alpha-D-Ribose 1-phosphate -> Phosphate + Nicotinate D-ribonucleoside  (cytosol)
   Genes: WP_091171704.1

5. Nicotinate D-ribonucleotide synthase (ATP), EC 2.7.1.173
   ATP + Nicotinate D-ribonucleoside -> ADP + H+ + Nicotinate D-ribonucleotide  (cytosol)
   Genes: WP_091168326.1 or WP_091170502.1 or WP_091171340.1

6. 5'-nucleotidase, EC 3.1.3.5
   H2O + Nicotinate D-ribonucleotide -> Phosphate + Nicotinate D-ribonucleoside  (cytosol)
   Genes: WP_091170502.1 or WP_091173113.1

Genes: WP_091165323.1, WP_091171874.1, WP_091168326.1, WP_091170502.1, WP_091171340.1, WP_091173113.1, WP_091171704.1